phaeogem Pelvetia canaliculata: triacylglycerol degradation
Organism: Pelvetia canaliculata
3 reactions and 50 genes.

- a triacyl-sn-glycerol + H2O → a 1,2-diacyl-sn-glycerol + a fatty acid + H+ in the cytosol. GA 56, encoded by (P_canaliculata_contig1817_9211_1) or (P_canaliculata_contig4443_16698_1) or (P_canaliculata_contig21539_10658_1) or (P_canaliculata_contig1086_1128_1) or (P_canaliculata_contig4929_17571_1 and P_canaliculata_contig12779_3606_1) or (P_canaliculata_contig54957_18463_1) or (P_canaliculata_contig1618_7634_1) or (P_canaliculata_contig4113_15995_1) or (P_canaliculata_contig5071_17826_1) or (P_canaliculata_contig20940_10433_1) or (P_canaliculata_contig13074_3984_1) or (P_canaliculata_contig1228_2989_1) or (P_canaliculata_contig4929_17571_1) or (P_canaliculata_contig14030_5200_1) or (P_canaliculata_contig12779_3606_1) or (P_canaliculata_contig15910_7321_1 and P_canaliculata_contig13121_4047_1) or (P_canaliculata_contig3_13489_1) or (P_canaliculata_contig9393_23406_1) or (P_canaliculata_contig28416_13039_1) or (P_canaliculata_contig430_16420_1 and P_canaliculata_contig769_21321_1 and P_canaliculata_contig321_14029_1) or (P_canaliculata_contig92241_23205_1) or (P_canaliculata_contig54957_18463_1 and P_canaliculata_contig14030_5200_1) or (P_canaliculata_contig1086_1129_1) or (P_canaliculata_contig81_21848_1) or (P_canaliculata_contig8_21697_1).
- a 1,2-diacyl-sn-glycerol + H2O → a 2-acylglycerol + a fatty acid + H+ in the cytosol. lipoprotein lipase, encoded by (P_canaliculata_contig54957_18463_1 and P_canaliculata_contig14030_5200_1) or (P_canaliculata_contig14030_5200_1) or (P_canaliculata_contig54957_18463_1) or (P_canaliculata_contig81_21848_1).
- a 2-acylglycerol + H2O → glycerol + a fatty acid + H+ in the cytosol. acylglycerol lipase, encoded by (P_canaliculata_contig2261_11048_1) or (P_canaliculata_contig35831_14901_1 and P_canaliculata_contig7433_21020_1) or (P_canaliculata_contig295_13351_1) or (P_canaliculata_contig21355_10588_1) or (P_canaliculata_contig12502_3266_1) or (P_canaliculata_contig17562_8891_1) or (P_canaliculata_contig249_11862_1) or (P_canaliculata_contig42624_16324_1) or (P_canaliculata_contig2779_12806_1) or (P_canaliculata_contig23161_11267_1 and P_canaliculata_contig6993_20464_1 and P_canaliculata_contig11655_2143_1) or (P_canaliculata_contig23161_11267_1) or (P_canaliculata_contig26225_12334_1) or (P_canaliculata_contig1254_3323_1) or (P_canaliculata_contig54957_18463_1) or (P_canaliculata_contig3318_14254_1) or (P_canaliculata_contig6993_20464_1) or (P_canaliculata_contig249_11862_1 and P_canaliculata_contig313_13839_1) or (P_canaliculata_contig14030_5200_1) or (P_canaliculata_contig70_20480_1) or (P_canaliculata_contig11655_2143_1) or (P_canaliculata_contig175_8849_1) or (P_canaliculata_contig1618_7634_1) or (P_canaliculata_contig42624_16324_1 and P_canaliculata_contig3318_14254_1) or (P_canaliculata_contig81_21848_1) or (P_canaliculata_contig54957_18463_1 and P_canaliculata_contig14030_5200_1) or (P_canaliculata_contig6507_19901_1) or (P_canaliculata_contig2815_12972_1) or (P_canaliculata_contig43_16399_1) or (P_canaliculata_contig50_17709_1) or (P_canaliculata_contig18_9123_1).